MapMan bin: RNA biosynthesis > transcriptional regulation > transcription factor (S1Fa)
Species: Oryza sativa Japonica Group
Database: MapMan bin assignment (MapMan store resource 541)
Identifier: 15.5.31
Parent bin: RNA biosynthesis > transcriptional regulation

Genes assigned to this bin (2):
- LOC4335761 (DNA-binding protein S1FA2-like)
- LOC4335762 (DNA-binding protein S1FA1-like)
